A KEGG organism pathway
Organism: Alexandromys fortis (reed vole) (Eukaryotes > Animals > Mammals > Rodents)
Projected from a reference pathway through KEGG orthologs, so not all of it need apply to this organism.

Interactions and regulation (reference wiring, genes placed by orthology)
Key: -> activation, -| inhibition, => induced expression, =| repressed expression, --- binding, -+- dissociation, ..> indirect effect, -/- lost interaction, ... state change.
Ptprc -> Hck/Lyn (dephosphorylation)
Hck/Lyn -> Fcgr1a; Fcgr2a/126496491 [FCGR2A]/126496539 [FCGR2A]; 126511150 [FCGR3]; Gab2 (phosphorylation)
Gab2 --- Pik3ca group (Pik3ca, Pik3cb, Pik3cd, Pik3r2, Pik3r3, Pik3r1)
Pik3ca group -> Plcg1/Plcg2 (binding/association)
Pik3ca group -> the complex of Dnm2 + Bin1/Amph (indirect effect)
Pik3ca group -> Phosphatidylinositol-3,4,5-trisphosphate
Phosphatidylinositol-3,4,5-trisphosphate --- Plcg1/Plcg2
Phosphatidylinositol-3,4,5-trisphosphate -> Pld1/Pld2; Akt2/Akt3/Akt1
Phosphatidylinositol-3,4,5-trisphosphate -> Myo10 (indirect effect)
Akt2/Akt3/Akt1 -> Rps6kb1/Rps6kb2
Plcg1/Plcg2 -> D-myo-Inositol 1,4,5-trisphosphate; Diacylglycerol
Diacylglycerol -> Prkcd/Prkce
Prkcd/Prkce -| Marcks (phosphorylation)
Prkcd/Prkce -> Raf1; Pla2g6
Raf1 -> Map2k1 (phosphorylation)
Map2k1 -> Mapk1/Mapk3 (phosphorylation)
Mapk1/Mapk3 -> Pla2g4c group (Pla2g4c, Pla2g4d, Pla2g4b, Pla2g4e, Pla2g4f, Pla2g4a)
Pla2g4c group -> Arachidonate
Pla2g6 -> Arachidonate
Pld1/Pld2 -> Sphk2/Sphk1
Pld1/Pld2 -> Phosphatidate
Phosphatidate -> Pip5k1c/Pip5k1a/Pip5k1b; Plpp2/Plpp3/Plpp1
Plpp2/Plpp3/Plpp1 -> Diacylglycerol
Pip5k1c/Pip5k1a/Pip5k1b -> 1-Phosphatidyl-D-myo-inositol 4,5-bisphosphate
1-Phosphatidyl-D-myo-inositol 4,5-bisphosphate --- Gsn/Scin (indirect effect)
1-Phosphatidyl-D-myo-inositol 4,5-bisphosphate -> Was
Was -> Actr3b group (Actr3b, Actr3, Arpc5l, Arpc5, Arpc4, Arpc3, Arpc1b, Arpc1a, Arpc2, 126495976 [ACTR2], 126488562 [ARPC5], 126507986 [ARPC3], 126496113 [ARPC1A_B], 126503629 [ARPC1A_B])
Sphk2/Sphk1 -> Sphingosine 1-phosphate
126511150 [FCGR3] --- Syk
126511150 [FCGR3] --- Crkl/Crk (indirect effect)
Syk -> Pik3ca group; Plcg1/Plcg2 (phosphorylation)
Syk -> Pld1/Pld2; Arf6; Vav3/Vav1/Vav2 (indirect effect)
Arf6 -> Pld1/Pld2; Pip5k1c/Pip5k1a/Pip5k1b
Vav3/Vav1/Vav2 -> Rac1/Rac2
Vav3/Vav1/Vav2 -> Cdc42 (indirect effect)
Cdc42 -> the complex of Was + Vasp
Rac1/Rac2 -> Pip5k1c/Pip5k1a/Pip5k1b; Pak1
Rac1/Rac2 -> Wasf1/Wasf2/Wasf3; Arf6 (indirect effect)
Wasf1/Wasf2/Wasf3 -> Actr3b group
Pak1 -> Limk1/Limk2 (phosphorylation)
Limk1/Limk2 -| Cfl1/Cfl2/126491380 [CFL] (phosphorylation)
Crkl/Crk -> Dock1 (binding/association)
Dock1 -> Rac1/Rac2
Fcgr2a/126496491 [FCGR2A]/126496539 [FCGR2A] --- Syk
Fcgr2a/126496491 [FCGR2A]/126496539 [FCGR2A] --- Crkl/Crk (indirect effect)
Fcgr1a --- Syk
Fcgr1a --- Crkl/Crk (indirect effect)
Fcgr2b --- Inpp5d/Inppl1
Lat --- Pik3ca group
Calcium cation -> Prkca/Prkcb/Prkcg; Gsn/Scin
Prkca/Prkcb/Prkcg -> Pla2g6; Ncf1
Asap2/Asap1/Asap3 -> Arf6

Genes
Pip5k1c (126489290): phosphatidylinositol 4-phosphate 5-kinase type-1 gamma isoform X1 [K00889; EC 2.7.1.68]
Pip5k1a (126489992): phosphatidylinositol 4-phosphate 5-kinase type-1 alpha isoform X1 [K00889; EC 2.7.1.68]
Pip5k1b (126511428): phosphatidylinositol 4-phosphate 5-kinase type-1 beta isoform X1 [K00889; EC 2.7.1.68]
Pik3ca (126499173): phosphatidylinositol 4,5-bisphosphate 3-kinase catalytic subunit alpha isoform [K00922; EC 2.7.1.153]
Pik3cb (126499912): phosphatidylinositol 4,5-bisphosphate 3-kinase catalytic subunit beta isoform isoform X1 [K00922; EC 2.7.1.153]
Pik3cd (126508229): phosphatidylinositol 4,5-bisphosphate 3-kinase catalytic subunit delta isoform isoform X1 [K00922; EC 2.7.1.153]
Plpp2 (126489235): LOW QUALITY PROTEIN: phospholipid phosphatase 2 [K01080; EC 3.1.3.4, 3.1.3.113, 3.1.3.114, 3.1.3.115]
Plpp3 (126498031): phospholipid phosphatase 3 [K01080; EC 3.1.3.4, 3.1.3.113, 3.1.3.114, 3.1.3.115]
Plpp1 (126507993): phospholipid phosphatase 1 isoform X1 [K01080; EC 3.1.3.4, 3.1.3.113, 3.1.3.114, 3.1.3.115]
Pld1 (126501433): phospholipase D1 [K01115; EC 3.1.4.4]
Pld2 (126514028): phospholipase D2 isoform X1 [K01115; EC 3.1.4.4]
Plcg1 (126506998): 1-phosphatidylinositol 4,5-bisphosphate phosphodiesterase gamma-1 isoform X1 [K01116; EC 3.1.4.11]
Pik3r2 (126491758): phosphatidylinositol 3-kinase regulatory subunit beta [K02649]
Pik3r3 (126494148): phosphatidylinositol 3-kinase regulatory subunit gamma [K02649]
Pik3r1 (126512534): phosphatidylinositol 3-kinase regulatory subunit alpha isoform X1 [K02649]
Prkca (126514970): protein kinase C alpha type [K02677; EC 2.7.11.13]
Inpp5d (126489058): phosphatidylinositol 3,4,5-trisphosphate 5-phosphatase 1 isoform X1 [K03084; EC 3.1.3.86]
Raf1 (126505550): RAF proto-oncogene serine/threonine-protein kinase isoform X1 [K04366; EC 2.7.11.1]
Map2k1 (126507499): dual specificity mitogen-activated protein kinase kinase 1 isoform X1 [K04368; EC 2.7.12.2]
Mapk1 (126489023): mitogen-activated protein kinase 1 [K04371; EC 2.7.11.24]
Mapk3 (126515955): mitogen-activated protein kinase 3 [K04371; EC 2.7.11.24]
Rac1 (126489822): ras-related C3 botulinum toxin substrate 1 isoform X1 [K04392]
Cdc42 (126508149): cell division control protein 42 homolog isoform X1 [K04393]
Pak1 (126508969): serine/threonine-protein kinase PAK 1 [K04409; EC 2.7.11.1]
Crkl (126488990): C-crk adapter molecule crk [K04438]
Crk (126492419): C-crk adapter molecule crk [K04438]
Akt2 (126492538): RAC-beta serine/threonine-protein kinase [K04456; EC 2.7.11.1]
Akt3 (126502126): RAC-gamma serine/threonine-protein kinase isoform X1 [K04456; EC 2.7.11.1]
Akt1 (126509082): RAC-alpha serine/threonine-protein kinase [K04456; EC 2.7.11.1]
Rps6kb1 (126486986): ribosomal protein S6 kinase beta-1 isoform X1 [K04688; EC 2.7.11.1]
Rps6kb2 (126498514): ribosomal protein S6 kinase beta-2 isoform X1 [K04688; EC 2.7.11.1]
Sphk2 (126488049): sphingosine kinase 2 [K04718; EC 2.7.1.91]
Sphk1 (126500479): sphingosine kinase 1 isoform X1 [K04718; EC 2.7.1.91]
Vav3 (126487921): guanine nucleotide exchange factor VAV [K05730]
Vav1 (126490381): guanine nucleotide exchange factor VAV [K05730]
Vav2 (126509212): guanine nucleotide exchange factor VAV [K05730]
Limk1 (126516009): LIM domain kinase 1 isoform X1 [K05743; EC 2.7.11.1]
Limk2 (126500782): LIM domain kinase 2 isoform X1 [K05744; EC 2.7.11.1]
Was (126512846): actin nucleation-promoting factor WAS [K05747]
Wasf2 (126506654): actin-binding protein WASF2 [K05748]
Wasf1 (126487635): actin-binding protein WASF1 isoform X1 [K05753]
126488562: actin-related protein 2/3 complex subunit 5-like [K05754]
Arpc5l (126490149): actin-related protein 2/3 complex subunit 5-like protein [K05754]
Arpc5 (126497376): actin-related protein 2/3 complex subunit 5 [K05754]
Arpc4 (126505461): actin-related protein 2/3 complex subunit 4 isoform X1 [K05755]
126507986: actin-related protein 2/3 complex subunit 3-like [K05756]
Arpc3 (126511635): actin-related protein 2/3 complex subunit 3 [K05756]
Arpc1b (126489818): actin-related protein 2/3 complex subunit 1B isoform X1 [K05757]
Arpc1a (126489828): actin-related protein 2/3 complex subunit 1A [K05757]
126496113: actin-related protein 2/3 complex subunit 1B-like [K05757]
126503629: actin-related protein 2/3 complex subunit 1B-like [K05757]
Arpc2 (126492927): actin-related protein 2/3 complex subunit 2 isoform X1 [K05758]
126491380: cofilin-1-like [K05765]
Cfl1 (126498868): cofilin-1 [K05765]
Cfl2 (126499601): cofilin-2 [K05765]
Gsn (126491231): gelsolin isoform X1 [K05768]
Scin (126511533): scinderin [K05768]
Lyn (126515585): tyrosine-protein kinase Lyn isoform X1 [K05854; EC 2.7.10.2]
Syk (126502853): tyrosine-protein kinase SYK isoform X1 [K05855; EC 2.7.10.2]
Plcg2 (126502936): 1-phosphatidylinositol 4,5-bisphosphate phosphodiesterase gamma-2 [K05859; EC 3.1.4.11]
Prkcd (126511136): protein kinase C delta type isoform X1 [K06068; EC 2.7.11.13]
Wasf3 (126513514): actin-binding protein WASF3 isoform X1 [K06083]
Vasp (126490995): vasodilator-stimulated phosphoprotein [K06274]
126511150: low affinity immunoglobulin gamma Fc region receptor III-A-like [K06463]
126496491: low affinity immunoglobulin gamma Fc region receptor III-like [K06472]
126496539: low affinity immunoglobulin gamma Fc region receptor III-like [K06472]
Fcgr2a (126511151): low affinity immunoglobulin gamma Fc region receptor II-a [K06472]
Ptprc (126507325): receptor-type tyrosine-protein phosphatase C isoform X1 [K06478; EC 3.1.3.48]
Fcgr1a (126490040): high affinity immunoglobulin gamma Fc receptor I isoform X1 [K06498]
Lat (126488254): linker for activation of T cells family member 1 [K07362]
Rac2 (126515814): Ras-related C3 botulinum toxin substrate 2 [K07860]
Arf6 (126508417): ADP-ribosylation factor 6 [K07941]
Ncf1 (126516028): neutrophil cytosol factor 1 [K08011]
Gab2 (126508903): GRB2-associated-binding protein 2 [K08091]
Hck (126507069): tyrosine-protein kinase HCK isoform X1 [K08893; EC 2.7.10.2]
Asap2 (126501304): arf-GAP with SH3 domain, ANK repeat and PH domain-containing protein 2 [K12488]
Asap1 (126503595): arf-GAP with SH3 domain, ANK repeat and PH domain-containing protein 1 isoform X1 [K12488]
Asap3 (126509475): arf-GAP with SH3 domain, ANK repeat and PH domain-containing protein 3 isoform X1 [K12488]
Myo10 (126487571): unconventional myosin-X isoform X1 [K12559]
Fcgr2b (126511148): low affinity immunoglobulin gamma Fc region receptor II-b isoform X1 [K12560]
Marcks (126499010): myristoylated alanine-rich C-kinase substrate [K12561]
Bin1 (126497097): myc box-dependent-interacting protein 1 isoform X1 [K12562]
Amph (126501533): amphiphysin isoform X1 [K12562]
Dock1 (126498252): dedicator of cytokinesis protein 1 isoform X1 [K13708]
Inppl1 (126488840): phosphatidylinositol 3,4,5-trisphosphate 5-phosphatase 2 isoform X1 [K15909; EC 3.1.3.86]
Pla2g4c (126494649): cytosolic phospholipase A2 gamma isoform X1 [K16342; EC 3.1.1.4]
Pla2g4d (126495156): cytosolic phospholipase A2 delta [K16342; EC 3.1.1.4]
Pla2g4b (126495559): cytosolic phospholipase A2 beta isoform X1 [K16342; EC 3.1.1.4]
Pla2g4e (126496837): cytosolic phospholipase A2 epsilon isoform X1 [K16342; EC 3.1.1.4]
Pla2g4f (126496849): cytosolic phospholipase A2 zeta isoform X1 [K16342; EC 3.1.1.4]
Pla2g4a (126514185): cytosolic phospholipase A2 [K16342; EC 3.1.1.4]
Pla2g6 (126515802): 85/88 kDa calcium-independent phospholipase A2 isoform X1 [K16343; EC 3.1.1.4]
126495976: actin-related protein 2-like [K17260]
Prkce (126504040): protein kinase C epsilon type [K18050; EC 2.7.11.13]
Actr3b (126489447): actin-related protein 3B isoform X1 [K18584]
Actr3 (126513210): actin-related protein 3 [K18584]
Prkcb (126502354): protein kinase C beta type isoform X1 [K19662; EC 2.7.11.13]
Prkcg (126493096): protein kinase C gamma type [K19663; EC 2.7.11.13]
Dnm2 (126490532): dynamin-2 [K23484; EC 3.6.5.5]

The pathway described above: Fc gamma R-mediated phagocytosis - Alexandromys fortis (reed vole)
KEGG pathway mfot04666
Class: Organismal Systems > Immune system
